Steroid Biosynthesis (SMP0087326, PW088345)

Organism: Rattus norvegicus
Category: Metabolite Pathway / Metabolic
Propagated by homology from PW000050

Steps
1. 2 Acetyl-CoA <=> Acetoacetyl-CoA + Coenzyme A; catalyst: Acetyl-CoA acetyltransferase, cytosolic (Acat2); EC 2.3.1.9; in Cytoplasm
2. Water + Acetoacetyl-CoA + Acetyl-CoA => 3-Hydroxy-3-methylglutaryl-CoA + Coenzyme A; in Cytoplasm
3. 3-Hydroxy-3-methylglutaryl-CoA + NADPH => NADP + Mevalonic acid + Coenzyme A; catalyst: 3-hydroxy-3-methylglutaryl-coenzyme A reductase (Hmgcr); EC 1.1.1.34; in Endoplasmic Reticulum
4. Adenosine triphosphate + Mevalonic acid => Mevalonic acid-5P + Adenosine diphosphate; catalyst: Mevalonate kinase (Mvk); EC 2.7.1.36; in Cytoplasm
5. Adenosine triphosphate + Mevalonic acid-5P => (S)-5-Diphosphomevalonic acid + Adenosine diphosphate; catalyst: Phosphomevalonate kinase (Pmvk); EC 2.7.4.2; in Peroxisome
6. Adenosine triphosphate + (S)-5-Diphosphomevalonic acid => Carbon dioxide + Isopentenyl pyrophosphate + Adenosine diphosphate + Phosphate; catalyst: Diphosphomevalonate decarboxylase (Mvd); EC 4.1.1.33; in Cytoplasm
7. Isopentenyl pyrophosphate <=> Dimethylallylpyrophosphate; catalyst: Isopentenyl-diphosphate Delta-isomerase 1 (Idi1); EC 5.3.3.2; in Peroxisome
8. Dimethylallylpyrophosphate + Isopentenyl pyrophosphate => Geranyl-PP + Pyrophosphate; catalyst: Farnesyl pyrophosphate synthase (Fdps), Geranylgeranyl pyrophosphate synthase (Ggps1); in Cytoplasm
9. Isopentenyl pyrophosphate + Geranyl-PP => Farnesyl pyrophosphate + Pyrophosphate; catalyst: Farnesyl pyrophosphate synthase (Fdps), Geranylgeranyl pyrophosphate synthase (Ggps1); in Cytoplasm
10. 2 Farnesyl pyrophosphate + NADPH => Squalene + 2 Pyrophosphate + NADP; catalyst: Squalene synthase (Fdft1); EC 2.5.1.21; in Endoplasmic Reticulum Membrane
11. Oxygen + Squalene + NADPH => Water + (S)-2,3-Epoxysqualene + NADP; catalyst: Squalene monooxygenase (Sqle); EC 1.14.13.132; in Endoplasmic Reticulum Membrane
12. (S)-2,3-Epoxysqualene => Lanosterol; catalyst: Lanosterol synthase (Lss); EC 5.4.99.7; in Cytoplasm
13. Lanosterol + NADPH <=> 24,25-Dihydrolanosterol + NADP; catalyst: Delta(24)-sterol reductase (Dhcr24); EC 1.3.1.72; in Endoplasmic Reticulum Membrane
14. Lanosterol + 3 Oxygen + 3 NADPH => 4 Water + Formic acid + 4,4-Dimethylcholesta-8,14,24-trienol + 3 NADP; catalyst: Lanosterol 14-alpha demethylase (Cyp51a1); EC 1.14.13.70; in Endoplasmic Reticulum Membrane
15. NADPH + 4,4-Dimethylcholesta-8,14,24-trienol => 4,4-Dimethyl-5a-cholesta-8,24-dien-3-b-ol + NADP; catalyst: Lamin-B receptor (Lbr); EC 1.3.1.70; in Endoplasmic Reticulum Membrane
16. 4,4-Dimethyl-5a-cholesta-8,24-dien-3-b-ol + NADPH => 4,4-Dimethyl-5a-cholesta-8-en-3b-ol + NADP; catalyst: Delta(24)-sterol reductase (Dhcr24); EC 1.3.1.72; in Endoplasmic Reticulum Membrane
17. 4,4-Dimethyl-5a-cholesta-8,24-dien-3-b-ol + 3 Oxygen + 3 NADPH => 4 Water + 4a-Methylzymosterol-4-carboxylic acid + 3 NADP; catalyst: Methylsterol monooxygenase 1 (Msmo1); EC 1.14.13.72; in Endoplasmic Reticulum Membrane
18. 4a-Methylzymosterol-4-carboxylic acid + NADP => Carbon dioxide + NADPH + 3-Keto-4-methylzymosterol; catalyst: Sterol-4-alpha-carboxylate 3-dehydrogenase, decarboxylating (Nsdhl); EC 1.1.1.170; in Endoplasmic Reticulum Membrane
19. NADPH + 3-Keto-4-methylzymosterol => 4a-Methylzymosterol + NADP; catalyst: 3-keto-steroid reductase (Hsd17b7); in Endoplasmic Reticulum Membrane
20. 4a-Methylzymosterol => Zymosterol intermediate 2; spontaneous; in Cytoplasm
21. Zymosterol intermediate 2 => 5a-Cholesta-7,24-dien-3b-ol; catalyst: 3-beta-hydroxysteroid-Delta(8),Delta(7)-isomerase (Ebp); EC 5.3.3.5; in Endoplasmic Reticulum Membrane
22. 5a-Cholesta-7,24-dien-3b-ol + NADPH <=> Lathosterol + NADP; catalyst: Delta(24)-sterol reductase (Dhcr24); EC 1.3.1.72; in Endoplasmic Reticulum Membrane
23. Lathosterol => 5a-Cholest-8-en-3b-ol; catalyst: 3-beta-hydroxysteroid-Delta(8),Delta(7)-isomerase (Ebp); EC 5.3.3.5; in Endoplasmic Reticulum Membrane
24. Oxygen + Lathosterol + NADPH <=> 2 Water + 7-Dehydrocholesterol + NADP; catalyst: Lathosterol oxidase (Sc5d); EC 1.14.21.6; in Endoplasmic Reticulum Membrane
25. NADPH + 7-Dehydrocholesterol => Cholesterol + NADP; catalyst: 3-beta-hydroxysteroid-Delta(8),Delta(7)-isomerase (Ebp); EC 5.3.3.5; in Endoplasmic Reticulum Membrane
26. Cholesterol + Fatty acid => Water + Cholesterol Ester; catalyst: Lysosomal acid lipase/cholesteryl ester hydrolase (Lipa), Sterol O-acyltransferase 1 (Soat1) in Peroxisome; EC 2.3.1.26; in Lysosome
27. 7-Dehydrocholesterol => Vitamin D3; spontaneous; in Cytoplasm
28. 7-Dehydrocholesterol => 8-Dehydrocholesterol; spontaneous; in Cytoplasm
29. 5a-Cholesta-7,24-dien-3b-ol => 7-Dehydrodesmosterol; in Cytoplasm
30. 7-Dehydrodesmosterol + NADPH <=> 7-Dehydrocholesterol + NADP; catalyst: Delta(24)-sterol reductase (Dhcr24); EC 1.3.1.72; in Endoplasmic Reticulum Membrane
31. 7-Dehydrodesmosterol => Desmosterol; in Cytoplasm
32. Desmosterol + NADPH <=> Cholesterol + NADP; catalyst: Delta(24)-sterol reductase (Dhcr24); EC 1.3.1.72; in Endoplasmic Reticulum Membrane
33. Zymosterol intermediate 2 + NADPH => 5a-Cholest-8-en-3b-ol + NADP; catalyst: Delta(24)-sterol reductase (Dhcr24); EC 1.3.1.72; in Endoplasmic Reticulum Membrane

Linked pathways
Butyrate Metabolism (SMP0000073) via Acetoacetyl-CoA; Valine, Leucine, and Isoleucine Degradation (SMP0000032) via Acetyl-CoA; Bile Acid Biosynthesis (SMP0000035) via Cholesterol; Fatty Acid Metabolism (SMP0000051) via Acetyl-CoA; Tryptophan Metabolism (SMP0000063) via Acetyl-CoA; Pyruvate Metabolism (SMP0000060) via Acetoacetyl-CoA, Acetyl-CoA; Steroidogenesis (SMP0000130) via Cholesterol

Proteins
Phosphomevalonate kinase (Pmvk, Q5RK24); Diphosphomevalonate decarboxylase (Mvd, Q62967); Isopentenyl-diphosphate Delta-isomerase 1 (Idi1, Q5FVT3); Farnesyl pyrophosphate synthase (Fdps, Q6GT82); Acetyl-CoA acetyltransferase, cytosolic (Acat2, Q5XI22); Mevalonate kinase (Mvk, P17256); Lamin-B receptor (Lbr, O08984); Methylsterol monooxygenase 1 (Msmo1, O35532); Sterol-4-alpha-carboxylate 3-dehydrogenase, decarboxylating (Nsdhl, Q5PPL3); 3-keto-steroid reductase (Hsd17b7, Q62904); 3-beta-hydroxysteroid-Delta(8),Delta(7)-isomerase (Ebp, Q548M8); Lathosterol oxidase (Sc5d, Q9EQS5); 3-hydroxy-3-methylglutaryl-coenzyme A reductase (Hmgcr, Q6P2A6); Sterol O-acyltransferase 1 (Soat1, O70536); Lysosomal acid lipase/cholesteryl ester hydrolase (Lipa, Q64194); Squalene synthase (Fdft1, Q02769); Squalene monooxygenase (Sqle, Q4V8L3); Geranylgeranyl pyrophosphate synthase (Ggps1, Q6F596); Lanosterol synthase (Lss, Q62811); Delta(24)-sterol reductase (Dhcr24, Q5BQE6); Lanosterol 14-alpha demethylase (Cyp51a1, Q64549)

Metabolites
(S)-2,3-Epoxysqualene; (S)-5-Diphosphomevalonic acid; 24,25-Dihydrolanosterol; 3-Hydroxy-3-methylglutaryl-CoA; 3-Keto-4-methylzymosterol; 4,4-Dimethyl-5a-cholesta-8,24-dien-3-b-ol; 4,4-Dimethyl-5a-cholesta-8-en-3b-ol; 4,4-Dimethylcholesta-8,14,24-trienol; 4a-Methylzymosterol; 4a-Methylzymosterol-4-carboxylic acid; 5a-Cholest-8-en-3b-ol; 5a-Cholesta-7,24-dien-3b-ol; 7-Dehydrocholesterol; 7-Dehydrodesmosterol; 8-Dehydrocholesterol; Acetoacetyl-CoA; Acetyl-CoA; Adenosine diphosphate; Adenosine triphosphate; Carbon dioxide; Cholesterol; Cholesterol Ester; Coenzyme A; Desmosterol; Dimethylallylpyrophosphate; Farnesyl pyrophosphate; Fatty acid; Formic acid; Geranyl-PP; Isopentenyl pyrophosphate; Lanosterol; Lathosterol; Mevalonic acid; Mevalonic acid-5P; NADP; NADPH; Oxygen; Phosphate; Pyrophosphate; Squalene; Vitamin D3; Water; Zymosterol intermediate 2

Description
The steroid biosynthesis (or cholesterol biosynthesis) pathway is an anabolic metabolic pathway that produces steroids from simple precursors. It starts with the mevalonate pathway, where acetyl-CoA and acetoacetyl-CoA are the first two building blocks. These compounds are joined together via the enzyme hydroxy-3-methylgutaryl (HMG)-CoA synthase to produce the compound known as hydroxy-3-methylgutaryl-CoA (HMG-CoA). This compound is then reduced to mevalonic acid via the enzyme HMG-CoA reductase. It is important to note that HMG-CoA reductase is the protein target of many cholesterol-lowering drugs called statins (PMID: 12602122). The resulting mevalonic acid (or mevalonate) is then phosphorylated by the enzyme known as mevalonate kinase to form mevalonate-5-phosphate, which is then phosphorylated again by phosphomevalonate kinase to form mevolonate-5-pyrophsophate. This pyrophosphorylated compound is subsequently decarboxylated via the enzyme mevolonate-5-pyrophsophate decarboxylase to form isopentylpyrophosphate (IPP). IPP can also be isomerized (via isopentenyl-PP-isomerase) to form dimethylallylpyrophosphate (DMAPP). IPP and DMAPP can both donate isoprene units, which can then be joined together to make farnesyl and geranylgeranyl intermediates. Specifically, three molecules of IPP condense to form farnesyl pyrophosphate through the action of the enzyme known as geranyl transferase. Two molecules of farnesyl pyrophosphate then condense to form a molecule known as squalene by the action of the enzyme known as squalene synthase in the cell’s endoplasmic reticulum. The enzyme oxidosqualene cyclase then cyclizes squalene to form lanosterol. Lanosterol is a tetracyclic triterpenoid, and serves as the framework from which all steroids are derived. 14-Demethylation of lanosterol by a cytochrome P450 enzyme known as CYP51 eventually yields cholesterol. Cholesterol is the central steroid in human biology. It can be obtained from animal fats consumed in the diet or synthesized de novo (as described above). Cholesterol is an essential constituent of lipid bilayer membranes (where it forms cholesterol esters) and is the starting point for the biosynthesis of steroid hormones, bile acids and bile salts, and vitamin D. Steroid hormones are mostly synthesized in the adrenal gland and gonads. They regulate energy metabolism and stress responses (via glucocorticoids such as cortisol), salt balance (mineralocorticoids such as aldosterone), and sexual development and function (via androgens such as testosterone and estrogens such as estradiol). Bile acids and bile salts (such as taurocholate) are mostly synthesized in the liver. They are released into the intestine and function as detergents to solubilize dietary fats. Cholesterol is the main constituent of atheromas. These are the fatty lumps found in the walls of arteries that occur in atherosclerosis and, when ruptured, can cause heart attacks.

References
PMID 15489334, PMID 14730012, PMID 1312092, PMID 2158094